adenine and adenosine salvage II

Organism: Nelumbo nucifera
Source: SacredlotusCyc enzyme list, placed on PMN pathways by enzyme name (computationally predicted pathway/genome database)

Reaction steps:
1. H2O + adenosine => D-ribofuranose + adenine (EC 3.2.2.7; ADENOSINE-NUCLEOSIDASE-RXN)
   enzyme: adenosine nucleosidase, encoded by LOC104586891, LOC104613245
2. adenine + 5-phospho-α-D-ribose 1-diphosphate => AMP + diphosphate (EC 2.4.2.7; ADENPRIBOSYLTRAN-RXN)
   enzyme: adenine phosphoribosyltransferase, encoded by LOC104598567, LOC104592491, LOC104602301, LOC104608152, LOC104586127

Genes (7): LOC104586891, LOC104613245, LOC104598567, LOC104592491, LOC104602301, LOC104608152, LOC104586127

Identifier: PWY-6605
Synonyms: adenosine nucleosides salvage II
Pathway class: Adenine and Adenosine Salvage
Linked pathways: adenosine -> adenosine nucleotides degradation II
Evidence in the reference record: experimental

Summary (from the reference record of this pathway):
Adenosine nucleotides can be synthesized de novo. In that route AMP (AMP) is synthesized via inosine-5'-phosphate (IMP) and adenylo-succinate, which is converted to AMP by the action of adenylosuccinate lyase (see adenosine nucleotides de novo biosynthesis). Note that the free base adenine or the ribonucleoside adenosine are not produced via the de novo pathway. Many organisms can also recycle adenosine nucleotides by a combination of degradation and salvage pathways. The degradation pathways are responsible for the conversion of the nucleotides to the nucleoside (adenosine) and free base form (adenine), and further degradation to compounds that can be catabolized to basic building blocks (for example, see adenosine nucleotides degradation II). The pathway described here is found in both prokaryotic and eukaryotic organisms. In it the purine nucleoside is first hydrolyzed to ribose and an adenine base by nucleoside hydrolases. The bases are then converted to the mononucleotide form AMP by adenine-guanine phosphoribosyltransferase, which utilizes 5-phospho-α-D-ribose 1-diphosphate. The pathway has been described in both prokaryotes [PMID 4328693, 11027694] and green plants [PMID 861230, 12010467]. Other routes from adenosine to AMP are described in adenine and adenosine salvage I and adenine and adenosine salvage VI.
